# Lipoic acid metabolism - Nitrospirillum viridazoti
KEGG pathway nao00785
Organism: Nitrospirillum viridazoti (Prokaryotes > Bacteria > Alphaproteobacteria > Nitrospirillum)
The steps and any description are KEGG's general ones. This genome's genes are matched to them by orthology.
Class: Metabolism > Metabolism of cofactors and vitamins

[Pyruvate oxidation, pyruvate => acetyl-CoA (module M00307, complete in this genome)]
1. Pyruvate + Thiamin diphosphate => 2-(alpha-Hydroxyethyl)thiamine diphosphate. Pyruvate + Thiamin diphosphate <=> 2-(alpha-Hydroxyethyl)thiamine diphosphate + CO2 (R00014, EC 1.2.4.1). Catalysed by pyruvate dehydrogenase E1 component subunit alpha: pdhA (Y958_07915); pyruvate dehydrogenase E1 component subunit beta: Y958_07910; pyruvate dehydrogenase E1 component: Y958_20365.
2. 2-(alpha-Hydroxyethyl)thiamine diphosphate + Enzyme N6-(lipoyl)lysine <=> [Dihydrolipoyllysine-residue acetyltransferase] S-acetyldihydrolipoyllysine + Thiamin diphosphate (R03270, EC 1.2.4.1). Catalysed by pyruvate dehydrogenase E1 component subunit alpha: pdhA; pyruvate dehydrogenase E1 component subunit beta: Y958_07910; pyruvate dehydrogenase E1 component: Y958_20365.
3. [Dihydrolipoyllysine-residue acetyltransferase] S-acetyldihydrolipoyllysine => Acetyl-CoA + Enzyme N6-(dihydrolipoyl)lysine. Acetyl-CoA + Enzyme N6-(dihydrolipoyl)lysine <=> CoA + [Dihydrolipoyllysine-residue acetyltransferase] S-acetyldihydrolipoyllysine (R02569, EC 2.3.1.12). Catalysed by pyruvate dehydrogenase E2 component (dihydrolipoyllysine-residue acetyltransferase): Y958_07905, Y958_14795.
- Alternative to steps 1-3: Pyruvate => Acetyl-CoA. Pyruvate + CoA + NAD+ <=> Acetyl-CoA + CO2 + NADH + H+ (R00209, EC 1.2.1.104). Catalysed by pyruvate dehydrogenase E1 component subunit alpha: pdhA; pyruvate dehydrogenase E1 component subunit beta: Y958_07910; pyruvate dehydrogenase E1 component: Y958_20365; dihydrolipoyl dehydrogenase: lpdA (Y958_07900), Y958_10805, lpdA (Y958_27305); pyruvate dehydrogenase E2 component (dihydrolipoyllysine-residue acetyltransferase): Y958_07905, Y958_14795.
4. Enzyme N6-(dihydrolipoyl)lysine <=> Enzyme N6-(lipoyl)lysine. Enzyme N6-(dihydrolipoyl)lysine + NAD+ <=> Enzyme N6-(lipoyl)lysine + NADH + H+ (R07618, EC 1.8.1.4). Catalysed by dihydrolipoyl dehydrogenase: lpdA, Y958_10805.

[Glycine cleavage system (module M00621, complete in this genome)]
1. Glycine + Lipoylprotein <=> [Protein]-S8-aminomethyldihydrolipoyllysine + CO2 (R03425, EC 1.4.4.2). Catalysed by glycine cleavage system P protein (glycine dehydrogenase) subunit 1: Y958_10535; glycine cleavage system P protein (glycine dehydrogenase) subunit 2: Y958_10530.
2. [Protein]-S8-aminomethyldihydrolipoyllysine + Tetrahydrofolate <=> Dihydrolipoylprotein + 5,10-Methylenetetrahydrofolate + Ammonia (R04125, EC 2.1.2.10). Catalysed by glycine cleavage system T protein (aminomethyltransferase): gcvT (Y958_10545).
3. Dihydrolipoylprotein <=> Lipoylprotein. Dihydrolipoylprotein + NAD+ <=> Lipoylprotein + NADH + H+ (R03815, EC 1.8.1.4). Catalysed by dihydrolipoyl dehydrogenase: lpdA, Y958_10805.
4. From the substrate of step 2: Glycine + Tetrahydrofolate => Ammonia + 5,10-Methylenetetrahydrofolate. Glycine + Tetrahydrofolate + NAD+ <=> 5,10-Methylenetetrahydrofolate + Ammonia + CO2 + NADH + H+ (R01221, EC 1.4.1.27). Catalysed by glycine cleavage system P protein (glycine dehydrogenase) subunit 1: Y958_10535; glycine cleavage system P protein (glycine dehydrogenase) subunit 2: Y958_10530; dihydrolipoyl dehydrogenase: lpdA, Y958_10805; glycine cleavage system T protein (aminomethyltransferase): gcvT; glycine cleavage system H protein: gcvH (Y958_10540).

[Lipoic acid biosynthesis, plants and bacteria, octanoyl-ACP => dihydrolipoyl-E2/H (module M00881, complete in this genome)]
1. Octanoyl-[acp] => [Lipoyl-carrier protein E2]-N6-octanoyl-L-lysine. Reaction R12427. No gene is listed for this step.
2. [Lipoyl-carrier protein E2]-N6-octanoyl-L-lysine => Enzyme N6-(dihydrolipoyl)lysine. [Lipoyl-carrier protein E2]-N6-octanoyl-L-lysine + [Fe-S] cluster scaffold protein carrying a [4Fe-4S]2+ cluster + 2 S-Adenosyl-L-methionine + 2 Reduced [2Fe-2S] ferredoxin + 8 H+ <=> Enzyme N6-(dihydrolipoyl)lysine + [Fe-S] cluster scaffold protein + 2 Hydrogen sulfide + 4 Fe2+ + 2 L-Methionine + 2 5'-Deoxyadenosine + 2 Oxidized [2Fe-2S] ferredoxin (R12423, EC 2.8.1.8). Catalysed by lipoyl synthase: lipA (Y958_07895).
3. From the substrate of step 1: Octanoyl-[acp] => [Glycine cleavage system H]-N6-octanoyl-L-lysine. Reaction R12428. No gene is listed for this step.
4. [Glycine cleavage system H]-N6-octanoyl-L-lysine => Dihydrolipoylprotein. [Glycine cleavage system H]-N6-octanoyl-L-lysine + [Fe-S] cluster scaffold protein carrying a [4Fe-4S]2+ cluster + 2 S-Adenosyl-L-methionine + 2 Reduced [2Fe-2S] ferredoxin + 8 H+ <=> Dihydrolipoylprotein + [Fe-S] cluster scaffold protein + 2 Hydrogen sulfide + 4 Fe2+ + 2 L-Methionine + 2 5'-Deoxyadenosine + 2 Oxidized [2Fe-2S] ferredoxin (R12424, EC 2.8.1.8). Catalysed by lipoyl synthase: lipA.

[Further reactions]
- Links Enzyme N6-(dihydrolipoyl)lysine + 2-Methylpropanoyl-CoA and [Dihydrolipoyllysine-residue (2-methylpropanoyl)transferase] S-(2-methylpropanoyl)dihydrolipoyllysine. 2-Methylpropanoyl-CoA + Enzyme N6-(dihydrolipoyl)lysine <=> CoA + [Dihydrolipoyllysine-residue (2-methylpropanoyl)transferase] S-(2-methylpropanoyl)dihydrolipoyllysine (R02662, EC 2.3.1.168). Catalysed by 2-oxoisovalerate dehydrogenase E2 component (dihydrolipoyl transacylase): Y958_27310.
- Links Enzyme N6-(dihydrolipoyl)lysine + (S)-2-Methylbutanoyl-CoA and [Dihydrolipoyllysine-residue (2-methylpropanoyl)transferase] S-(2-methylbutanoyl)dihydrolipoyllysine. (S)-2-Methylbutanoyl-CoA + Enzyme N6-(dihydrolipoyl)lysine <=> CoA + [Dihydrolipoyllysine-residue (2-methylpropanoyl)transferase] S-(2-methylbutanoyl)dihydrolipoyllysine (R03174, EC 2.3.1.168). Catalysed by 2-oxoisovalerate dehydrogenase E2 component (dihydrolipoyl transacylase): Y958_27310.
- Links Enzyme N6-(dihydrolipoyl)lysine + 3-Methylbutanoyl-CoA and [Dihydrolipoyllysine-residue (2-methylpropanoyl)transferase] S-(3-methylbutanoyl)dihydrolipoyllysine. 3-Methylbutanoyl-CoA + Enzyme N6-(dihydrolipoyl)lysine <=> CoA + [Dihydrolipoyllysine-residue (2-methylpropanoyl)transferase] S-(3-methylbutanoyl)dihydrolipoyllysine (R04097, EC 2.3.1.168). Catalysed by 2-oxoisovalerate dehydrogenase E2 component (dihydrolipoyl transacylase): Y958_27310.
- 2-Oxoglutarate + Thiamin diphosphate => 3-Carboxy-1-hydroxypropyl-ThPP. 2-Oxoglutarate + Thiamin diphosphate <=> 3-Carboxy-1-hydroxypropyl-ThPP + CO2 (R00621, EC 1.2.4.2). Catalysed by 2-oxoglutarate dehydrogenase E1 component: Y958_10815.
- 3-Carboxy-1-hydroxypropyl-ThPP + Enzyme N6-(lipoyl)lysine <=> [Dihydrolipoyllysine-residue succinyltransferase] S-succinyldihydrolipoyllysine + Thiamin diphosphate (R03316, EC 1.2.4.2). Catalysed by 2-oxoglutarate dehydrogenase E1 component: Y958_10815.
- Links Thiamin diphosphate + 3-Methyl-2-oxobutanoic acid and 2-Methyl-1-hydroxypropyl-ThPP. 3-Methyl-2-oxobutanoic acid + Thiamin diphosphate <=> 2-Methyl-1-hydroxypropyl-ThPP + CO2 (R07599, EC 1.2.4.4). Catalysed by 2-oxoisovalerate dehydrogenase E1 component subunit alpha: Y958_27320; 2-oxoisovalerate dehydrogenase E1 component subunit beta: Y958_27315.
- Links 2-Methyl-1-hydroxypropyl-ThPP + Enzyme N6-(lipoyl)lysine and Thiamin diphosphate + [Dihydrolipoyllysine-residue (2-methylpropanoyl)transferase] S-(2-methylpropanoyl)dihydrolipoyllysine. 2-Methyl-1-hydroxypropyl-ThPP + Enzyme N6-(lipoyl)lysine <=> [Dihydrolipoyllysine-residue (2-methylpropanoyl)transferase] S-(2-methylpropanoyl)dihydrolipoyllysine + Thiamin diphosphate (R07600, EC 1.2.4.4). Catalysed by 2-oxoisovalerate dehydrogenase E1 component subunit alpha: Y958_27320; 2-oxoisovalerate dehydrogenase E1 component subunit beta: Y958_27315.
- Links Thiamin diphosphate + 4-Methyl-2-oxopentanoate and 3-Methyl-1-hydroxybutyl-ThPP. 4-Methyl-2-oxopentanoate + Thiamin diphosphate <=> 3-Methyl-1-hydroxybutyl-ThPP + CO2 (R07601, EC 1.2.4.4). Catalysed by 2-oxoisovalerate dehydrogenase E1 component subunit alpha: Y958_27320; 2-oxoisovalerate dehydrogenase E1 component subunit beta: Y958_27315.
- Links 3-Methyl-1-hydroxybutyl-ThPP + Enzyme N6-(lipoyl)lysine and Thiamin diphosphate + [Dihydrolipoyllysine-residue (2-methylpropanoyl)transferase] S-(3-methylbutanoyl)dihydrolipoyllysine. 3-Methyl-1-hydroxybutyl-ThPP + Enzyme N6-(lipoyl)lysine <=> [Dihydrolipoyllysine-residue (2-methylpropanoyl)transferase] S-(3-methylbutanoyl)dihydrolipoyllysine + Thiamin diphosphate (R07602, EC 1.2.4.4). Catalysed by 2-oxoisovalerate dehydrogenase E1 component subunit alpha: Y958_27320; 2-oxoisovalerate dehydrogenase E1 component subunit beta: Y958_27315.
- Links Thiamin diphosphate + (S)-3-Methyl-2-oxopentanoic acid and 2-Methyl-1-hydroxybutyl-ThPP. (S)-3-Methyl-2-oxopentanoic acid + Thiamin diphosphate <=> 2-Methyl-1-hydroxybutyl-ThPP + CO2 (R07603, EC 1.2.4.4). Catalysed by 2-oxoisovalerate dehydrogenase E1 component subunit alpha: Y958_27320; 2-oxoisovalerate dehydrogenase E1 component subunit beta: Y958_27315.
- Links 2-Methyl-1-hydroxybutyl-ThPP + Enzyme N6-(lipoyl)lysine and Thiamin diphosphate + [Dihydrolipoyllysine-residue (2-methylpropanoyl)transferase] S-(2-methylbutanoyl)dihydrolipoyllysine. 2-Methyl-1-hydroxybutyl-ThPP + Enzyme N6-(lipoyl)lysine <=> [Dihydrolipoyllysine-residue (2-methylpropanoyl)transferase] S-(2-methylbutanoyl)dihydrolipoyllysine + Thiamin diphosphate (R07604, EC 1.2.4.4). Catalysed by 2-oxoisovalerate dehydrogenase E1 component subunit alpha: Y958_27320; 2-oxoisovalerate dehydrogenase E1 component subunit beta: Y958_27315.
- [Dihydrolipoyllysine-residue succinyltransferase] S-glutaryldihydrolipoyllysine => Enzyme N6-(dihydrolipoyl)lysine + Glutaryl-CoA. Glutaryl-CoA + Enzyme N6-(dihydrolipoyl)lysine <=> CoA + [Dihydrolipoyllysine-residue succinyltransferase] S-glutaryldihydrolipoyllysine (R02571, EC 2.3.1.61). Catalysed by 2-oxoglutarate dehydrogenase E2 component (dihydrolipoamide succinyltransferase): Y958_10810.
- [Dihydrolipoyllysine-residue succinyltransferase] S-succinyldihydrolipoyllysine => Succinyl-CoA + Enzyme N6-(dihydrolipoyl)lysine. Succinyl-CoA + Enzyme N6-(dihydrolipoyl)lysine <=> CoA + [Dihydrolipoyllysine-residue succinyltransferase] S-succinyldihydrolipoyllysine (R02570, EC 2.3.1.61). Catalysed by 2-oxoglutarate dehydrogenase E2 component (dihydrolipoamide succinyltransferase): Y958_10810.

[Other genes on the map]
- Y958_04320: lipoate-protein ligase

[Modules complete in this genome]
- Glycine cleavage system (M00621)
- Pyruvate oxidation, pyruvate => acetyl-CoA (M00307)
- Lipoic acid biosynthesis, plants and bacteria, octanoyl-ACP => dihydrolipoyl-E2/H (M00881)
